A KEGG organism pathway
Organism: Acidianus brierleyi (Prokaryotes > Archaea > Thermoproteota > Acidianus)
Genes are placed on KEGG's reference pathway by orthology. The organism may not use every step.
Only part of this genome's gene assignments is listed here.

## Genes
thiI (DFR85_02040): tRNA uracil 4-sulfurtransferase [K03151; EC 2.8.1.4]
moaC (DFR85_08345): cyclic pyranopterin monophosphate synthase [K03637; EC 4.6.1.17]
moaA (DFR85_10075): GTP 3',8-cyclase [K03639; EC 4.1.99.22]

The pathway described above: Sulfur relay system - Acidianus brierleyi
KEGG pathway abri04122
Class: Genetic Information Processing > Folding, sorting and degradation

Ubiquitin and ubiquitin-like proteins (Ubls) are signalling messengers that control many cellular functions, such as cell proliferation, apoptosis, and DNA repair. It is suggested that Ub-protein modification evolved from prokaryotic sulfurtransfer systems. Molybdenum cofactor (Moco) and thiamin are sulfur-containing cofactors whose biosynthesis includes a key sulfur transfer step that uses unique sulfur carrier proteins, MoaD and ThiS. Ubiquitin, MoaD, and ThiS are all structurally related proteins whose C-termini are activated through adenylation by homologous E1-like enzymes. s2T biosynthesis may share similar chemistry with Moco and thiamin synthesis. In Saccharomyces cerevisiae, Urm1 and Uba4 function as part of a ubl protein conjugation system, though they have sequence homology to bacterial sulfur-transfer enzymes and the ability to function in sulfur transfer.
